Pathway: Glutathione metabolism - Leclercia adecarboxylata
KEGG pathway lax00480
Organism: Leclercia adecarboxylata (Prokaryotes > Bacteria > Enterobacteria > Leclercia)
The steps and any description are KEGG's general ones. This genome's genes are matched to them by orthology.
Class: Metabolism > Metabolism of other amino acids

## Glutathione biosynthesis, glutamate => glutathione (module M00118, complete in this genome)
Step 1: L-Glutamate => gamma-L-Glutamyl-L-cysteine. ATP + L-Glutamate + L-Cysteine <=> ADP + Orthophosphate + gamma-L-Glutamyl-L-cysteine (R00894, EC 6.3.2.2). Catalysed by glutamate---cysteine ligase: APT61_04910; glutamate---cysteine ligase / carboxylate-amine ligase: APT61_16805.
Step 2: gamma-L-Glutamyl-L-cysteine => Glutathione. ATP + gamma-L-Glutamyl-L-cysteine + Glycine <=> ADP + Orthophosphate + Glutathione (R00497, EC 6.3.2.3). Catalysed by glutathione synthase: APT61_04000.

## Further reactions
  5-Oxoproline => L-Glutamate. ATP + 5-Oxoproline + 2 H2O <=> ADP + Orthophosphate + L-Glutamate (R00251, EC 3.5.2.9). Catalysed by 5-oxoprolinase (ATP-hydrolysing) subunit A: APT61_16155; 5-oxoprolinase (ATP-hydrolysing) subunit B: APT61_16165; 5-oxoprolinase (ATP-hydrolysing) subunit C: APT61_16160.
  NADPH + Glutathione disulfide => NADP+ + Glutathione. 2 Glutathione + NADP+ <=> Glutathione disulfide + NADPH + H+ (R00115, EC 1.8.1.7). Catalysed by glutathione reductase (NADPH): APT61_01270.
  Glutathione => Glutathione disulfide. Hydrogen peroxide + 2 Glutathione <=> Glutathione disulfide + 2 H2O (R00274, EC 1.11.1.9). Catalysed by glutathione peroxidase: APT61_11970, btuE (APT61_13000).
  Glutathione => Cys-Gly + L-Glutamate. Glutathione + H2O <=> Cys-Gly + L-Glutamate (R00494, EC 3.4.19.13). Catalysed by gamma-glutamyltranspeptidase / glutathione hydrolase: ggt (APT61_01580).
  Cys-Gly => Glycine + L-Cysteine. Cys-Gly + H2O <=> L-Cysteine + Glycine (R00899, EC 3.4.11.1, 3.4.11.2, 3.4.11.23, 3.4.13.-). Catalysed by leucyl aminopeptidase: APT61_02590; aminopeptidase N: pepN (APT61_14855); dipeptidase D: APT61_17945; PepB aminopeptidase: APT61_05960.
  Glutathione + L-Amino acid => (5-L-Glutamyl)-L-amino acid + Cys-Gly. Glutathione + L-Amino acid <=> Cys-Gly + (5-L-Glutamyl)-L-amino acid (R01262, EC 2.3.2.2). Catalysed by gamma-glutamyltranspeptidase / glutathione hydrolase: ggt.
  RX + Glutathione => R-S-Glutathione. RX + Glutathione <=> Halide + R-S-Glutathione (R03522, EC 2.5.1.18). Catalysed by glutathione S-transferase: APT61_06770, APT61_11985, APT61_12585, APT61_15450, APT61_20835.
  R-S-Glutathione => R-S-Cysteinylglycine + L-Glutamate. R-S-Glutathione + H2O <=> R-S-Cysteinylglycine + L-Glutamate (R03916, EC 2.3.2.2). Catalysed by gamma-glutamyltranspeptidase / glutathione hydrolase: ggt.
  R-S-Cysteinylglycine => S-Substituted L-cysteine + Glycine. R-S-Cysteinylglycine + H2O <=> S-Substituted L-cysteine + Glycine (R04951, EC 3.4.11.1, 3.4.11.2, 3.4.11.23, 3.4.13.-). Catalysed by leucyl aminopeptidase: APT61_02590; aminopeptidase N: pepN; dipeptidase D: APT61_17945; PepB aminopeptidase: APT61_05960.
  Glutathione <=> Cys-Gly + 5-Oxoproline (R11861, EC 4.3.2.7). Catalysed by glutathione-specific gamma-glutamylcyclotransferase: APT61_09225.
  NADP+ => NADPH. Isocitrate + NADP+ <=> 2-Oxoglutarate + CO2 + NADPH + H+ (R00267, EC 1.1.1.42). Catalysed by isocitrate dehydrogenase: APT61_13780.
  NADP+ => NADPH. 6-Phospho-D-gluconate + NADP+ <=> D-Ribulose 5-phosphate + CO2 + NADPH + H+ (R01528, EC 1.1.1.44). Catalysed by 6-phosphogluconate dehydrogenase: APT61_07805.
  NADP+ => NADPH. beta-D-Glucose 6-phosphate + NADP+ <=> D-Glucono-1,5-lactone 6-phosphate + NADPH + H+ (R02736, EC 1.1.1.363, 1.1.1.49). Catalysed by glucose-6-phosphate 1-dehydrogenase: APT61_08620.
  L-Ornithine => Putrescine. L-Ornithine <=> Putrescine + CO2 (R00670, EC 4.1.1.17). Catalysed by ornithine decarboxylase: APT61_03910.
  Putrescine => Spermidine. S-Adenosylmethioninamine + Putrescine <=> 5'-Methylthioadenosine + Spermidine (R01920, EC 2.5.1.16). Catalysed by spermidine synthase: APT61_18450.
  Cadaverine => Aminopropylcadaverine. S-Adenosylmethioninamine + Cadaverine <=> 5'-Methylthioadenosine + Aminopropylcadaverine (R08359, EC 2.5.1.16). Catalysed by spermidine synthase: APT61_18450.

## Modules complete in this genome
  Glutathione biosynthesis, glutamate => glutathione (M00118)
